Enzyme classification (part 5 of 5)
Saccharum spontaneum, MapMan bin assignment (PLAZA 5.0)

Identifier: 50
Child terms with annotated genes: Enzyme classification > EC_1 oxidoreductases (1607); Enzyme classification > EC_2 transferases (2624); Enzyme classification > EC_3 hydrolases (708); Enzyme classification > EC_4 lyases (134); Enzyme classification > EC_5 isomerases (55); Enzyme classification > EC_6 ligases (44)

Enzyme classification > EC_2 transferases, continued:
Sspon.08G0023220-1B, Sspon.08G0023560-1B, Sspon.08G0023560-2D, Sspon.08G0023690-1B, Sspon.08G0023870-1B, Sspon.08G0023920-1B, Sspon.08G0024120-1B, Sspon.08G0024120-2D, Sspon.08G0024490-1B, Sspon.08G0025090-1C, Sspon.08G0026120-1C, Sspon.08G0026400-1C, Sspon.08G0026490-1C, Sspon.08G0026490-2D, Sspon.08G0026880-1C, Sspon.08G0026880-2D, Sspon.08G0027150-1C, Sspon.08G0027580-1C, Sspon.08G0027680-1D, Sspon.08G0028150-1D, Sspon.08G0028790-1D, Sspon.08G0028990-1D, Sspon.08G0029320-1D, Sspon.08G0030060-1D

Enzyme classification > EC_3 hydrolases (708):
Sspon.03G0026970-1B, Sspon.01G0017950-1A, Sspon.08G0018590-2D, Sspon.02G0054660-1C, Sspon.02G0035230-1B, Sspon.04G0029240-1T, Sspon.08G0006670-1A, Sspon.05G0020680-3C, Sspon.06G0032070-1C, Sspon.07G0017430-1A, Sspon.07G0005050-2B, Sspon.05G0020680-2B, Sspon.05G0007130-4D, Sspon.03G0026860-1B, Sspon.06G0027660-1B, Sspon.04G0015580-1A, Sspon.08G0016290-2B, Sspon.07G0000930-2B, Sspon.01G0003070-2B, Sspon.04G0010880-1A, Sspon.01G0027490-1P, Sspon.02G0039490-3D, Sspon.06G0008970-4D, Sspon.03G0028940-1B, Sspon.01G0016120-2C,
Sspon.03G0026840-1B, Sspon.07G0003010-4D, Sspon.05G0014210-2C, Sspon.02G0017700-2C, Sspon.05G0007060-2B, Sspon.07G0008690-2D, Sspon.07G0009150-1A, Sspon.04G0026970-2C, Sspon.05G0020680-3P, Sspon.08G0005930-2B, Sspon.08G0015760-3D, Sspon.01G0031690-2B, Sspon.08G0020370-2C, Sspon.01G0048630-1B, Sspon.02G0037140-3D, Sspon.04G0017030-1A, Sspon.07G0037780-1P, Sspon.02G0029670-3C, Sspon.02G0021080-1A, Sspon.01G0020210-3C, Sspon.04G0026970-1B, Sspon.05G0007060-1A, Sspon.06G0032060-1C, Sspon.07G0017620-2C, Sspon.08G0003180-1A,
Sspon.01G0023200-3C, Sspon.02G0050190-1C, Sspon.08G0013210-3D, Sspon.01G0024560-3C, Sspon.02G0037140-1B, Sspon.01G0051490-1C, Sspon.02G0017410-2C, Sspon.02G0017700-1A, Sspon.05G0023960-1B, Sspon.08G0003490-2B, Sspon.08G0007740-1A, Sspon.02G0039490-2C, Sspon.08G0015760-2B, Sspon.01G0022580-1P, Sspon.04G0020080-1T, Sspon.01G0032320-2B, Sspon.04G0012240-3C, Sspon.01G0001110-1A, Sspon.08G0003080-2B, Sspon.04G0018590-2D, Sspon.01G0016170-2C, Sspon.04G0010880-3C, Sspon.01G0017960-3D, Sspon.02G0021540-3C, Sspon.05G0020680-1P,
Sspon.05G0037040-1D, Sspon.02G0017980-3C, Sspon.06G0019020-1A, Sspon.04G0002240-1A, Sspon.07G0034060-2D, Sspon.03G0011000-1T, Sspon.03G0001090-1A, Sspon.08G0005930-2P, Sspon.03G0036330-2D, Sspon.03G0006230-2C, Sspon.01G0013270-2P, Sspon.02G0010420-1A, Sspon.01G0006160-2B, Sspon.05G0023960-2D, Sspon.08G0005920-3D, Sspon.05G0000470-1A, Sspon.02G0000860-3C, Sspon.01G0016160-1A, Sspon.02G0029940-3D, Sspon.04G0019360-1A, Sspon.02G0021840-4D, Sspon.02G0047800-2D, Sspon.04G0029240-2C, Sspon.01G0009810-1P, Sspon.08G0005930-1P,
Sspon.06G0028790-2D, Sspon.02G0017980-1T, Sspon.04G0010000-2P, Sspon.07G0009470-1A, Sspon.07G0007480-1A, Sspon.02G0010480-2P, Sspon.06G0008970-2B, Sspon.02G0009050-1A, Sspon.08G0003550-4D, Sspon.03G0026910-1T, Sspon.01G0020210-2B, Sspon.08G0003190-3C, Sspon.03G0010480-1A, Sspon.07G0029210-3D, Sspon.03G0035990-1B, Sspon.02G0017410-1A, Sspon.08G0007550-1A, Sspon.01G0051490-2D, Sspon.05G0014210-3D, Sspon.05G0024580-1B, Sspon.01G0032320-3D, Sspon.03G0026910-2C, Sspon.06G0015030-4D, Sspon.05G0007140-1T, Sspon.07G0034060-1C,
Sspon.02G0001480-2C, Sspon.05G0030360-2C, Sspon.08G0003190-4D, Sspon.06G0003950-2B, Sspon.07G0003010-2B, Sspon.01G0009810-4D, Sspon.08G0003550-3C, Sspon.04G0018590-1A, Sspon.07G0007070-3C, Sspon.01G0024560-2B, Sspon.01G0003870-3C, Sspon.04G0017030-2C, Sspon.01G0010700-2C, Sspon.04G0008150-1T, Sspon.02G0027440-1A, Sspon.01G0001110-3C, Sspon.05G0005510-1A, Sspon.03G0026840-3D, Sspon.01G0041250-2C, Sspon.07G0004020-2B, Sspon.01G0009810-2P, Sspon.06G0027660-3D, Sspon.06G0001820-1A, Sspon.05G0014220-2P, Sspon.03G0042460-1C,
Sspon.01G0026730-1A, Sspon.06G0003950-1A, Sspon.02G0021540-4D, Sspon.03G0011000-1A, Sspon.05G0000510-1A, Sspon.07G0031010-1C, Sspon.03G0026840-1P, Sspon.04G0012240-1A, Sspon.08G0026380-2D, Sspon.03G0011000-3C, Sspon.03G0002220-2B, Sspon.08G0014010-2B, Sspon.02G0029940-2C, Sspon.08G0004110-1A, Sspon.05G0024590-1B, Sspon.04G0020460-4D, Sspon.01G0055390-1C, Sspon.03G0010480-4D, Sspon.01G0014660-2B, Sspon.07G0034060-1P, Sspon.06G0027660-2C, Sspon.06G0000290-2B, Sspon.01G0054180-1C, Sspon.01G0032320-2P, Sspon.01G0008600-2P,
Sspon.03G0028940-3D, Sspon.01G0048630-1P, Sspon.01G0025920-4D, Sspon.01G0007600-2B, Sspon.05G0013200-2B, Sspon.01G0017760-1A, Sspon.05G0000470-2D, Sspon.04G0019200-2C, Sspon.07G0000750-2B, Sspon.01G0020190-1A, Sspon.02G0017410-3D, Sspon.04G0014980-1A, Sspon.07G0003000-2B, Sspon.02G0035280-1B, Sspon.05G0013200-1A, Sspon.08G0003970-1A, Sspon.01G0025930-2B, Sspon.02G0022500-1A, Sspon.04G0010880-2P, Sspon.05G0020680-2P, Sspon.07G0013420-2B, Sspon.05G0020680-4D, Sspon.04G0010880-1P, Sspon.03G0035990-2D, Sspon.01G0000110-1P,
Sspon.02G0000970-2B, Sspon.06G0019020-4D, Sspon.07G0006780-2B, Sspon.05G0031540-2D, Sspon.01G0040130-1B, Sspon.05G0007130-3C, Sspon.04G0019360-2C, Sspon.08G0005920-2B, Sspon.02G0011720-2B, Sspon.07G0005050-3C, Sspon.06G0001820-2C, Sspon.03G0002220-1P, Sspon.01G0007600-4D, Sspon.08G0014880-2B, Sspon.07G0005050-4D, Sspon.08G0021160-2C, Sspon.02G0054240-1C, Sspon.04G0012240-4D, Sspon.04G0017480-1A, Sspon.02G0027440-1T, Sspon.01G0054170-1C, Sspon.01G0006150-1P, Sspon.03G0022790-2P, Sspon.04G0034590-2D, Sspon.01G0030120-1P,
Sspon.07G0009150-2B, Sspon.08G0010360-1A, Sspon.07G0001420-2B, Sspon.01G0006150-2P, Sspon.03G0025770-2C, Sspon.08G0007960-1A, Sspon.02G0010480-1P, Sspon.03G0028600-1B, Sspon.03G0022790-1P, Sspon.01G0040130-2C, Sspon.02G0018620-3D, Sspon.05G0016860-1A, Sspon.04G0020080-2B, Sspon.07G0008690-1A, Sspon.05G0038710-1D, Sspon.03G0001090-4D, Sspon.01G0010700-3D, Sspon.01G0013270-3C, Sspon.02G0001480-1A, Sspon.05G0037020-1P, Sspon.03G0025730-1B, Sspon.03G0039690-1C, Sspon.03G0011000-4D, Sspon.08G0013210-2B, Sspon.08G0010360-2B,
Sspon.07G0017370-2C, Sspon.01G0022670-3C, Sspon.01G0024560-1P, Sspon.02G0050340-1C, Sspon.05G0005860-4D, Sspon.03G0011190-2B, Sspon.03G0006230-1A, Sspon.04G0015580-2C, Sspon.06G0024850-1B, Sspon.05G0007170-2P, Sspon.02G0004190-1A, Sspon.03G0002220-2P, Sspon.08G0018980-1B, Sspon.01G0017960-1A, Sspon.01G0000110-1A, Sspon.06G0032210-2D, Sspon.05G0023980-1B, Sspon.03G0028940-2C, Sspon.04G0002520-1A, Sspon.02G0009880-1A, Sspon.05G0005860-1A, Sspon.02G0010420-2D, Sspon.08G0005930-1T, Sspon.02G0010510-4D, Sspon.04G0020080-1A,
Sspon.06G0018110-1A, Sspon.01G0006160-1A, Sspon.02G0004190-3C, Sspon.08G0014880-3D, Sspon.03G0026970-2C, Sspon.08G0003190-2B, Sspon.07G0023340-2C, Sspon.07G0004020-1A, Sspon.01G0047590-1B, Sspon.08G0003350-1A, Sspon.06G0015030-1A, Sspon.02G0010980-2C, Sspon.06G0014650-1A, Sspon.03G0046230-1D, Sspon.08G0007960-2B, Sspon.01G0035250-2D, Sspon.05G0037490-1D, Sspon.02G0023640-1A, Sspon.05G0032480-1C, Sspon.05G0034860-1C, Sspon.01G0053480-1C, Sspon.06G0013890-3D, Sspon.08G0005930-3C, Sspon.01G0040070-2D, Sspon.01G0032320-1A,
Sspon.04G0014980-3C, Sspon.02G0008830-1A, Sspon.05G0007060-3C, Sspon.07G0009470-2B, Sspon.03G0011190-3C, Sspon.02G0011720-3C, Sspon.07G0003000-3D, Sspon.01G0056030-1C, Sspon.06G0013350-1A, Sspon.02G0042070-1B, Sspon.02G0006060-2B, Sspon.08G0006170-3D, Sspon.01G0016170-1A, Sspon.05G0031540-1C, Sspon.02G0042070-3D, Sspon.08G0006170-2C, Sspon.08G0018180-1B, Sspon.07G0007070-2P, Sspon.02G0021540-2B, Sspon.01G0012720-2B, Sspon.08G0026380-1C, Sspon.01G0023200-1A, Sspon.01G0023200-2B, Sspon.08G0006170-1A, Sspon.06G0013350-2B,
Sspon.05G0003750-3D, Sspon.02G0022500-2B, Sspon.06G0034430-1D, Sspon.01G0032320-1T, Sspon.05G0009130-2B, Sspon.03G0026840-2C, Sspon.01G0016120-1A, Sspon.07G0017370-1A, Sspon.01G0025920-3C, Sspon.08G0004110-3C, Sspon.08G0006170-1P, Sspon.01G0025930-3C, Sspon.01G0008600-1A, Sspon.03G0018780-1A, Sspon.03G0025770-1B, Sspon.02G0047310-1C, Sspon.02G0047800-1C, Sspon.01G0006150-1A, Sspon.03G0000020-3C, Sspon.01G0020190-3D, Sspon.04G0020080-1P, Sspon.01G0025920-1A, Sspon.02G0010980-1A, Sspon.08G0005930-4D, Sspon.02G0009880-1P,
Sspon.02G0009880-3C, Sspon.02G0004300-2B, Sspon.08G0003550-1P, Sspon.03G0010640-4D, Sspon.05G0003750-1A, Sspon.08G0005920-1T, Sspon.07G0017620-1A, Sspon.02G0039650-1B, Sspon.01G0007610-2B, Sspon.02G0000970-3C, Sspon.02G0049090-1C, Sspon.07G0005050-1P, Sspon.02G0029940-1A, Sspon.04G0003510-3D, Sspon.04G0002520-3D, Sspon.01G0059640-1D, Sspon.03G0011010-1A, Sspon.06G0014650-2C, Sspon.02G0020020-1A, Sspon.02G0021840-2B, Sspon.06G0013890-2C, Sspon.01G0025120-1P, Sspon.05G0031550-1C, Sspon.04G0031520-1C, Sspon.08G0020370-3D,
Sspon.03G0014930-1A, Sspon.02G0008830-2C, Sspon.01G0009810-2B, Sspon.01G0001450-3C, Sspon.02G0039400-1B, Sspon.07G0006010-3D, Sspon.05G0036320-1C, Sspon.01G0013270-2B, Sspon.05G0005420-1A, Sspon.02G0015160-1A, Sspon.03G0026970-3D, Sspon.06G0032680-1C, Sspon.08G0020370-1B, Sspon.05G0007160-1A, Sspon.01G0024560-1A, Sspon.07G0006010-1A, Sspon.08G0016520-1A, Sspon.08G0004110-1P, Sspon.07G0000750-3D, Sspon.07G0009500-2B, Sspon.06G0019680-2D, Sspon.01G0013270-1A, Sspon.05G0001860-2B, Sspon.02G0010520-1A, Sspon.05G0009130-1P,
Sspon.03G0035600-1B, Sspon.02G0021840-3C, Sspon.03G0000020-2B, Sspon.07G0029770-1B, Sspon.01G0014660-3C, Sspon.07G0000930-1A, Sspon.02G0021540-1A, Sspon.02G0001960-1A, Sspon.06G0002480-2B, Sspon.08G0003550-2B, Sspon.03G0044600-1D, Sspon.06G0014650-3D, Sspon.07G0035430-1D, Sspon.08G0018720-1B, Sspon.01G0024760-4D, Sspon.02G0021840-1A, Sspon.06G0028790-1C, Sspon.07G0029780-1B, Sspon.05G0005860-3C, Sspon.06G0019020-2B, Sspon.03G0008570-2C, Sspon.02G0019070-2C, Sspon.05G0009130-1A, Sspon.03G0001090-3C, Sspon.02G0019070-1A,
Sspon.03G0002220-1A, Sspon.01G0008600-1P, Sspon.02G0049080-1C, Sspon.03G0028660-2C, Sspon.08G0003190-1A, Sspon.07G0025520-2C, Sspon.08G0003080-1A, Sspon.04G0003510-1A, Sspon.04G0024080-2D, Sspon.07G0013420-3D, Sspon.05G0033870-1C, Sspon.01G0054750-1C, Sspon.08G0006940-3D, Sspon.01G0024560-4D, Sspon.01G0003870-4D, Sspon.08G0021160-1B, Sspon.03G0039700-1C, Sspon.06G0019020-3C, Sspon.07G0037780-1D, Sspon.02G0009880-4D, Sspon.01G0026720-1A, Sspon.05G0007160-4D, Sspon.02G0010480-2C, Sspon.02G0004300-3C, Sspon.07G0005050-2P,
Sspon.03G0034300-1B, Sspon.01G0054530-1C, Sspon.02G0022500-3C, Sspon.01G0027490-2B, Sspon.08G0003970-2B, Sspon.01G0010860-3C, Sspon.04G0020080-4D, Sspon.02G0008830-1P, Sspon.01G0006570-1A, Sspon.01G0006150-2B, Sspon.03G0010640-2B, Sspon.01G0047160-1B, Sspon.03G0001090-2B, Sspon.01G0048630-3D, Sspon.06G0002480-1A, Sspon.05G0032560-2D, Sspon.08G0005930-2T, Sspon.01G0047590-2D, Sspon.05G0020680-4P, Sspon.08G0003550-1A, Sspon.02G0029940-1T, Sspon.02G0039490-1P, Sspon.03G0021880-1P, Sspon.06G0032210-1C, Sspon.02G0017660-2C,
Sspon.01G0022580-3C, Sspon.03G0045220-1D, Sspon.06G0032390-1C, Sspon.08G0011920-1A, Sspon.05G0037020-1D, Sspon.07G0028630-1B, Sspon.06G0018110-2B, Sspon.01G0006570-3C, Sspon.02G0011720-1A, Sspon.03G0021880-1T, Sspon.07G0009470-4D, Sspon.08G0006170-1T, Sspon.02G0010510-3C, Sspon.04G0034590-1C, Sspon.01G0007600-3C, Sspon.06G0000290-1A, Sspon.01G0007600-1A, Sspon.01G0010860-2B, Sspon.02G0004200-1P, Sspon.03G0000020-1A, Sspon.05G0023980-2D, Sspon.03G0003540-2B, Sspon.05G0031550-1P, Sspon.01G0017960-2C, Sspon.05G0011840-1A,
Sspon.07G0003010-3C, Sspon.07G0000930-4D, Sspon.06G0019680-1B, Sspon.01G0037360-1B, Sspon.07G0006010-2B, Sspon.08G0003790-1P, Sspon.06G0003950-3C, Sspon.02G0050340-2D, Sspon.03G0003540-1A, Sspon.07G0006780-3C, Sspon.03G0006230-3D, Sspon.02G0029670-1A, Sspon.03G0036330-1P, Sspon.02G0042070-2C, Sspon.08G0003790-4D, Sspon.05G0013200-4D, Sspon.06G0015030-3C, Sspon.01G0022580-1A, Sspon.05G0000510-2D, Sspon.05G0030400-1B, Sspon.07G0023510-1B, Sspon.02G0055390-1D, Sspon.01G0032320-1P, Sspon.08G0003190-1P, Sspon.02G0015140-3D,
Sspon.04G0018590-1P, Sspon.01G0001450-1A, Sspon.04G0012240-2B, Sspon.02G0023640-3C, Sspon.01G0050930-1C, Sspon.01G0022580-2B, Sspon.01G0060350-1D, Sspon.08G0004110-2B, Sspon.04G0003510-1P, Sspon.02G0004200-2C, Sspon.07G0009500-3D, Sspon.01G0025920-2B, Sspon.03G0011000-1P, Sspon.07G0029770-2C, Sspon.01G0000110-2D, Sspon.01G0003870-2B, Sspon.05G0009130-3C, Sspon.04G0026970-3D, Sspon.07G0013420-1A, Sspon.02G0000970-1P, Sspon.05G0036320-2D, Sspon.05G0005420-3D, Sspon.05G0020680-1A, Sspon.02G0000270-1A, Sspon.06G0015030-2B,
Sspon.01G0006570-2B, Sspon.02G0010480-1A, Sspon.02G0017660-3D, Sspon.02G0001960-2B, Sspon.07G0009150-3C, Sspon.05G0013200-3C, Sspon.01G0054510-1C, Sspon.04G0002240-2B, Sspon.08G0005920-1A, Sspon.01G0023200-1T, Sspon.02G0004190-2B, Sspon.02G0000860-2B, Sspon.07G0021630-2D, Sspon.01G0036610-2D, Sspon.08G0003490-1A, Sspon.08G0018720-2D, Sspon.08G0014880-1A, Sspon.07G0009150-4D, Sspon.03G0006850-1A, Sspon.08G0003080-3D, Sspon.04G0003510-2C, Sspon.05G0001850-1A, Sspon.08G0003970-3C, Sspon.07G0003370-2B, Sspon.07G0009500-1A,
Sspon.01G0059630-1D, Sspon.05G0028650-3D, Sspon.02G0039490-1B, Sspon.02G0009880-2B, Sspon.01G0003870-1A, Sspon.01G0056030-2D, Sspon.01G0048630-2C, Sspon.01G0059620-1D, Sspon.08G0003970-1P, Sspon.03G0002220-3P, Sspon.06G0008970-3C, Sspon.05G0013230-1T, Sspon.01G0009810-3C, Sspon.06G0013890-1A, Sspon.08G0025310-1C, Sspon.02G0021080-2C, Sspon.03G0034270-1B, Sspon.04G0002520-2B, Sspon.05G0032090-1C, Sspon.02G0036870-1B, Sspon.03G0003540-1P, Sspon.02G0017980-2B, Sspon.05G0009160-1A, Sspon.05G0031550-2D, Sspon.01G0025120-2C,
Sspon.02G0000160-2B, Sspon.07G0006780-1A, Sspon.02G0002320-1P, Sspon.06G0002480-1P, Sspon.01G0036610-1B, Sspon.07G0033450-1C, Sspon.07G0038150-1D, Sspon.01G0025120-1A, Sspon.01G0012720-3D, Sspon.02G0010510-1T, Sspon.05G0028650-1B, Sspon.05G0005860-2B, Sspon.01G0037360-2C, Sspon.01G0009810-1A, Sspon.02G0000860-1A, Sspon.02G0035230-2C, Sspon.01G0041250-1B, Sspon.01G0025930-1A, Sspon.04G0015090-2D, Sspon.08G0011920-2B, Sspon.01G0007610-3D, Sspon.08G0007740-2D, Sspon.02G0017660-1A, Sspon.01G0030120-1A, Sspon.02G0000970-1A,
Sspon.06G0013350-4D, Sspon.02G0029670-2B, Sspon.06G0013840-3C, Sspon.08G0003160-2C, Sspon.06G0021770-1B, Sspon.04G0029240-1B, Sspon.02G0022500-4D, Sspon.03G0006850-2C, Sspon.06G0015390-1A, Sspon.02G0000160-1A, Sspon.02G0004200-1A, Sspon.08G0003080-1P, Sspon.08G0016290-3D, Sspon.01G0011530-3C, Sspon.01G0020210-1A, Sspon.01G0020210-4D, Sspon.04G0015090-1A, Sspon.03G0021880-1A, Sspon.03G0011190-1A, Sspon.04G0010880-2B, Sspon.05G0028650-2C, Sspon.08G0003160-1A, Sspon.06G0008970-1A, Sspon.01G0008600-2B, Sspon.07G0001420-1A,
Sspon.07G0003010-1A, Sspon.07G0028770-1B, Sspon.06G0005840-1A, Sspon.03G0039000-1C, Sspon.02G0013960-1A, Sspon.04G0020080-3C, Sspon.03G0011000-2B, Sspon.07G0003000-1P, Sspon.02G0010510-2B, Sspon.03G0002220-4D, Sspon.07G0003370-1A, Sspon.02G0000970-4D, Sspon.02G0010510-1A, Sspon.08G0003790-1A, Sspon.02G0027440-2T, Sspon.02G0017980-1A, Sspon.04G0030560-2D, Sspon.01G0041820-2D, Sspon.08G0016290-1A, Sspon.02G0041520-1B, Sspon.03G0026860-2C, Sspon.05G0003750-2B, Sspon.03G0002220-3C, Sspon.01G0014660-1A, Sspon.03G0009220-3D,
Sspon.08G0003790-3C, Sspon.02G0013960-2C, Sspon.01G0016170-1P, Sspon.02G0035250-1B, Sspon.07G0000750-1T, Sspon.01G0059400-1D, Sspon.05G0036300-2D, Sspon.02G0055770-1D, Sspon.03G0036330-1B, Sspon.06G0002480-3C, Sspon.03G0026910-1B, Sspon.05G0013200-1P, Sspon.01G0006150-3D, Sspon.01G0013270-1P, Sspon.07G0003000-1A, Sspon.05G0036300-1C, Sspon.08G0005930-1A, Sspon.05G0007060-4D, Sspon.01G0007610-1A, Sspon.08G0003790-2B, Sspon.08G0015760-1A, Sspon.01G0003340-1P, Sspon.01G0010700-1A, Sspon.01G0012720-1A, Sspon.01G0011540-3P,
Sspon.08G0011920-3C, Sspon.01G0027490-1A, Sspon.01G0040130-1P, Sspon.02G0029940-1P, Sspon.01G0009810-1T, Sspon.08G0013210-1A, Sspon.01G0031690-3D, Sspon.07G0028830-1B

Enzyme classification > EC_4 lyases (134):
Sspon.06G0009880-2C Sspon.06G0015370-2B Sspon.03G0031380-2C Sspon.05G0030980-2D Sspon.02G0059140-1D Sspon.04G0011840-1A Sspon.01G0007890-3C Sspon.05G0019950-1P Sspon.03G0002590-2B Sspon.01G0010750-2B Sspon.02G0003530-1A Sspon.01G0041040-3D Sspon.01G0009540-1P Sspon.04G0011840-2B Sspon.07G0028690-2C Sspon.05G0019950-3D Sspon.02G0034060-1B Sspon.06G0015370-1A Sspon.05G0019950-1A Sspon.04G0020040-1A Sspon.02G0015690-3C Sspon.05G0019950-2P Sspon.06G0034500-1D Sspon.06G0015570-1P Sspon.01G0052330-2D
Sspon.04G0031930-2D Sspon.08G0013460-1A Sspon.04G0012300-1A Sspon.07G0019560-1A Sspon.04G0000830-2B Sspon.01G0049240-2D Sspon.08G0016040-2B Sspon.01G0043790-1P Sspon.08G0019400-1B Sspon.01G0041850-1B Sspon.01G0037460-2D Sspon.02G0034060-2C Sspon.02G0034060-1P Sspon.04G0001630-2D Sspon.03G0003430-1A Sspon.01G0037460-1B Sspon.05G0035860-1C Sspon.03G0022900-3C Sspon.01G0052330-1T Sspon.02G0031790-1P Sspon.06G0023520-1B Sspon.01G0043790-1B Sspon.05G0019920-1A Sspon.03G0009660-1A Sspon.02G0003560-1A
Sspon.06G0015570-2P Sspon.01G0038580-2C Sspon.06G0015370-3D Sspon.05G0030980-1C Sspon.02G0031790-1A Sspon.03G0042680-2D Sspon.06G0015580-1A Sspon.01G0007890-1A Sspon.04G0020060-1A Sspon.06G0011680-1P Sspon.01G0013810-1A Sspon.06G0011510-3C Sspon.07G0034300-2D Sspon.01G0041040-1T Sspon.01G0043790-3D Sspon.01G0041040-2C Sspon.02G0015680-3D Sspon.04G0011840-3C Sspon.05G0004850-1A Sspon.05G0029360-1B Sspon.03G0042680-1C Sspon.06G0015540-1A Sspon.01G0013810-2B Sspon.03G0002590-1A Sspon.01G0041040-1B
Sspon.02G0000480-1A Sspon.03G0031380-1B Sspon.02G0015700-1A Sspon.08G0016040-1A Sspon.08G0016450-1A Sspon.04G0008380-2C Sspon.02G0003540-2C Sspon.01G0007890-2B Sspon.08G0006410-1A Sspon.04G0008380-1A Sspon.08G0006410-2C Sspon.06G0026150-1B Sspon.07G0028690-3D Sspon.07G0038470-1D Sspon.03G0002140-1A Sspon.07G0033790-2D Sspon.03G0009660-3D Sspon.07G0034300-1C Sspon.02G0003550-1A Sspon.02G0015680-2C Sspon.03G0018970-3D Sspon.05G0019930-1A Sspon.02G0031790-3D Sspon.04G0001600-2B Sspon.02G0031790-2B
Sspon.01G0043790-2C Sspon.08G0013630-1A Sspon.03G0029670-1B Sspon.04G0026440-1B Sspon.02G0015680-1A Sspon.06G0034520-1D Sspon.05G0019950-2C Sspon.07G0033790-1C Sspon.03G0009660-1P Sspon.03G0003430-2D Sspon.07G0019560-2C Sspon.03G0031380-1P Sspon.01G0009540-2D Sspon.04G0032230-1C Sspon.05G0019930-2C Sspon.02G0015690-1A Sspon.02G0015690-2B Sspon.03G0031380-2P Sspon.02G0015690-4D Sspon.01G0009730-2B Sspon.01G0049240-1B Sspon.08G0016040-3D Sspon.03G0002590-3D Sspon.06G0015360-1A Sspon.03G0015920-1A
Sspon.08G0016450-2D Sspon.03G0021200-3C Sspon.03G0015920-2B Sspon.03G0021200-4D Sspon.08G0013460-3D Sspon.01G0038580-1B Sspon.04G0000830-1A Sspon.01G0009540-1A Sspon.03G0018970-2C

Enzyme classification > EC_5 isomerases (55):
- Sspon.01G0000560-1A
- Sspon.01G0000560-2B
- Sspon.01G0000560-3C
- Sspon.01G0000560-4D
- Sspon.01G0008890-1A
- Sspon.01G0008890-1P
- Sspon.01G0008890-2B
- Sspon.01G0008890-3D
- Sspon.01G0026860-1A
- Sspon.01G0026860-2D
- Sspon.01G0029210-1P
- Sspon.02G0007690-1A
- Sspon.02G0007690-2B
- Sspon.02G0007690-3C
- Sspon.02G0007690-4D
- Sspon.02G0007700-1A
- Sspon.02G0007700-2B
- Sspon.02G0046580-1C
- Sspon.02G0046580-1P
- Sspon.02G0046580-2D
- Sspon.03G0002980-1A
- Sspon.03G0018610-1A
- Sspon.03G0018610-2B
- Sspon.03G0020430-2B
- Sspon.03G0029970-1B
- Sspon.03G0029970-1P
- Sspon.03G0029970-2C
- Sspon.03G0032420-2C
- Sspon.04G0015360-2B
- Sspon.04G0021200-1P
- Sspon.05G0007550-1A
- Sspon.05G0007550-1P
- Sspon.05G0007550-2B
- Sspon.05G0007550-3C
- Sspon.05G0007550-4D
- Sspon.05G0011060-2D
- Sspon.05G0012970-1A
- Sspon.05G0012970-1P
- Sspon.05G0012970-2B
- Sspon.05G0012970-3C
- Sspon.05G0017460-2B
- Sspon.05G0017460-3C
- Sspon.05G0028980-1B
- Sspon.05G0036350-1C
- Sspon.05G0039340-1D
- Sspon.06G0004310-3D
- Sspon.06G0012620-1A
- Sspon.06G0016660-1A
- Sspon.06G0016660-2D
- Sspon.06G0020890-1B
- Sspon.06G0026030-1B
- Sspon.06G0026030-2D
- Sspon.06G0028360-1C
- Sspon.08G0000110-1A
- Sspon.08G0020150-3D

Enzyme classification > EC_6 ligases (44):
- Sspon.01G0019980-3C
- Sspon.01G0019720-1A
- Sspon.03G0009050-1A
- Sspon.07G0019210-3C
- Sspon.06G0023950-1T
- Sspon.08G0014530-2D
- Sspon.07G0019210-4D
- Sspon.03G0009990-1P
- Sspon.04G0031160-1C
- Sspon.06G0015640-4D
- Sspon.06G0025510-2C
- Sspon.01G0044400-2C
- Sspon.01G0060960-1D
- Sspon.03G0031770-2C
- Sspon.06G0015640-1A
- Sspon.05G0019710-4D
- Sspon.06G0010530-1P
- Sspon.03G0009990-3C
- Sspon.07G0014120-4D
- Sspon.02G0042260-2C
- Sspon.05G0019710-2B
- Sspon.04G0011690-1P
- Sspon.08G0014530-1A
- Sspon.01G0004170-1P
- Sspon.03G0009990-2B
- Sspon.07G0019210-2B
- Sspon.03G0009990-1A
- Sspon.05G0019710-1A
- Sspon.06G0025510-1B
- Sspon.06G0032600-1C
- Sspon.05G0019710-3C
- Sspon.07G0014120-1A
- Sspon.06G0023950-1B
- Sspon.03G0031770-1B
- Sspon.03G0009990-4D
- Sspon.01G0019980-2B
- Sspon.07G0037810-1D
- Sspon.05G0021990-3D
- Sspon.01G0044400-1B
- Sspon.01G0007760-2B
- Sspon.07G0037860-1D
- Sspon.04G0031750-1C
- Sspon.02G0053730-1C
- Sspon.06G0032600-2D
